Pathway: DNA replication - Kytococcus sedentarius
KEGG pathway kse03030
Organism: Kytococcus sedentarius (Prokaryotes > Bacteria > Actinomycetota > Kytococcus)
Genes are placed on KEGG's reference pathway by orthology. The organism may not use every step.
Only part of this genome's gene assignments is listed here.
Class: Genetic Information Processing > Replication and repair

## Genes
Ksed_09780: DNA ligase, NAD-dependent [K01972; EC 6.5.1.2]
Ksed_02520: primary replicative DNA helicase [K02314; EC 5.6.2.3]
Ksed_11920: DNA primase [K02316; EC 2.7.7.101]
Ksed_12970: DNA polymerase I [K02335; EC 2.7.7.7]
Ksed_16450: DNA polymerase III, alpha subunit [K02337; EC 2.7.7.7]
Ksed_00020: DNA polymerase III, beta subunit [K02338; EC 2.7.7.7]
Ksed_17390: DNA polymerase III, delta subunit [K02340; EC 2.7.7.7]
Ksed_24860: DNA polymerase III, gamma/tau subunit [K02341; EC 2.7.7.7]
Ksed_16150: exonuclease, DNA polymerase III, epsilon subunit family [K02342; EC 2.7.7.7]
Ksed_25950: DNA polymerase III, subunit gamma/tau [K02343; EC 2.7.7.7]
Ksed_09420: RNase HI [K03469; EC 3.1.26.4]
Ksed_11120: ribonuclease HII [K03470; EC 3.1.26.4]
